Gut microbiome atlas model msp_0539: Carbon fixation in photosynthetic organisms
Organism: unclassified Roseburia (metagenomic species pangenome msp_0539)
3 reactions.
The model file names no subsystems; reactions are grouped by the subsystem or pathway that their identifiers have in BiGG, VMH, KEGG or MetaCyc, so a group may be only a fragment of its pathway.

- D-fructose-6-phosphate + Glyceraldehyde3-phosphate ⇌ D-Xylulose5-phosphate + D-Erythrose4-phosphate in the cytosol. D-Fructose 6-phosphate:D-glyceraldehyde-3-phosphate glycolaldehyde (EC 2.2.1.1), no gene assigned.
- Sedoheptulose 1,7-bisphosphate ⇌ Glycerone-phosphate + D-Erythrose4-phosphate in the cytosol. Sedoheptulose 1,7-bisphosphate D-glyceraldehyde-3-phosphate-lyase (EC 4.1.2.13), no gene assigned.
- ATP + Volemulose → ADP + Sedoheptulose7-phosphate in the cytosol. ATP:sedoheptulose 7-phosphate (EC 2.7.1.14), no gene assigned.